Pathway: Homologous recombination - Candidatus Borrelia mahuryensis
KEGG pathway borr03440
Organism: Candidatus Borrelia mahuryensis (Prokaryotes > Bacteria > Spirochaetota > Borrelia)
Genes are placed on KEGG's reference pathway by orthology. The organism may not use every step.
Only part of this genome's gene assignments is listed here.
Class: Genetic Information Processing > Replication and repair

## Genes
pnp (F0310_04015): polyribonucleotide nucleotidyltransferase [K00962; EC 2.7.7.8]
ruvC (F0310_00115): crossover junction endodeoxyribonuclease RuvC [K01159; EC 3.1.21.10]
dnaB (F0310_00530): replicative DNA helicase [K02314; EC 5.6.2.3]
dnaG (F0310_03520): DNA primase [K02316; EC 2.7.7.101]
polA (F0310_02705): DNA polymerase I [K02335; EC 2.7.7.7]
dnaE (F0310_02865): DNA polymerase III subunit alpha [K02337; EC 2.7.7.7]
ssb (F0310_00545): single-strand DNA-binding protein [K03111]
sbcD (F0310_04130): DNA repair protein SbcD/Mre11 [K03547]
ruvB (F0310_00105): holliday junction DNA helicase RuvB [K03551; EC 5.6.2.4]
recA (F0310_00620): recombination protein RecA [K03553]
recD (F0310_03130): exodeoxyribonuclease V alpha subunit [K03581; EC 3.1.11.5]
recB (F0310_03135): exodeoxyribonuclease V beta subunit [K03582; EC 3.1.11.5]
F0310_03140: exodeoxyribonuclease V subunit gamma [K03583; EC 3.1.11.5]
recF (F0310_02140): DNA replication and repair protein RecF [K03629]
recG (F0310_02875): ATP-dependent DNA helicase RecG [K03655; EC 5.6.2.4]
F0310_01680: AAA family ATPase [K03657; EC 5.6.2.4]
priA (F0310_00065): primosomal protein N' (replication factor Y) (superfamily II helicase) [K04066; EC 5.6.2.4]
recJ (F0310_01245): single-stranded-DNA-specific exonuclease [K07462; EC 3.1.-.-]
